Organism: Lentilactobacillus kefiri. Proteins placed by automatic annotation (unreviewed entries).

Other members. Genes: efp (LKE01_14400, A0A511DUV7)

Pathway: polypeptide chain elongation (protein biosynthesis) in Lentilactobacillus kefiri.
